Pathway: Starch and sucrose metabolism - Mycobacterium kubicae
KEGG pathway mku00500
Organism: Mycobacterium kubicae (Prokaryotes > Bacteria > Actinomycetota > Mycobacterium)
Derived from the reference map by orthology, which does not show that the pathway is active here.
Class: Metabolism > Carbohydrate metabolism

[Glycogen biosynthesis, glucose-1P => glycogen/starch (module M00854, complete in this genome)]
Step 1: D-Glucose 1-phosphate => UDP-glucose. UTP + D-Glucose 1-phosphate <=> Diphosphate + UDP-glucose (R00289, EC 2.7.7.9). Catalysed by UTP--glucose-1-phosphate uridylyltransferase: I2456_21545.
Step 2: UDP-glucose => Amylose. UDP-glucose + Amylose <=> UDP + Amylose (R00292, EC 2.4.1.11). Catalysed by glycogen synthase: I2456_08540.
Step 3: From the substrate of step 1: D-Glucose 1-phosphate => ADP-glucose. ATP + D-Glucose 1-phosphate <=> Diphosphate + ADP-glucose (R00948, EC 2.7.7.27). Catalysed by glucose-1-phosphate adenylyltransferase: glgC (I2456_19920).
Step 4: ADP-glucose => Amylose. Reaction R02421. No gene is listed for this step.
Step 5: Amylose <=> Starch (R02110, EC 2.4.1.18). Catalysed by 1,4-alpha-glucan branching enzyme: glgB (I2456_19265); 1,4-alpha-glucan branching enzyme: I2456_08545.

[Trehalose biosynthesis, D-glucose-1P => trehalose (module M00565, partly present)]
Step 1: D-Glucose 1-phosphate => ADP-glucose. Reaction R00948 (glgC), as in step 3 of module M00854.
Step 2: ADP-glucose => Amylose. Reaction R02421. No gene is listed for this step.
Step 3: Amylose => Starch. Reaction R02110 (glgB, I2456_08545), as in step 5 of module M00854.
Step 4: Starch => Maltodextrin. Starch + n H2O <=> (n+1) Maltodextrin (R11261, EC 3.2.1.68). Catalysed by isoamylase: glgX (I2456_11785), glgX (I2456_12725).
Step 5: Maltodextrin <=> 1-alpha-D-[(1->4)-alpha-D-Glucosyl](n-1)-alpha-D-glucopyranoside (R01824, EC 5.4.99.15). Catalysed by (1->4)-alpha-D-glucan 1-alpha-D-glucosylmutase: treY (I2456_11780).
Step 6: 1-alpha-D-[(1->4)-alpha-D-Glucosyl](n-1)-alpha-D-glucopyranoside => alpha,alpha-Trehalose. 1-alpha-D-[(1->4)-alpha-D-Glucosyl](n-1)-alpha-D-glucopyranoside + H2O <=> alpha,alpha-Trehalose + Maltodextrin (R11256, EC 3.2.1.141). Catalysed by maltooligosyltrehalose trehalohydrolase: treZ (I2456_11775).

[Glycogen degradation, glycogen => glucose-6P (module M00855, partly present)]
Step 1: Starch => D-Glucose 1-phosphate. Starch + Orthophosphate <=> Amylose + D-Glucose 1-phosphate (R02111, EC 2.4.1.1). Catalysed by glycogen phosphorylase: I2456_08110, glgP (I2456_19255); 4-alpha-glucanotransferase: malQ (I2456_01110).
Step 2: D-Glucose 1-phosphate <=> D-Glucose 6-phosphate (R08639, EC 5.4.2.2). Catalysed by phosphoglucomutase: I2456_07950.

[Further reactions]
  D-Glucose 1-phosphate => CDP-glucose. CTP + D-Glucose 1-phosphate <=> Diphosphate + CDP-glucose (R00956, EC 2.7.7.33). Catalysed by glucose-1-phosphate cytidylyltransferase: I2456_21275.
  D-Glucose => D-Glucose 6-phosphate. ATP + D-Glucose <=> ADP + D-Glucose 6-phosphate (R00299, EC 2.7.1.2). Catalysed by glucokinase: I2456_05015.
  alpha,alpha-Trehalose => D-Glucose. alpha,alpha-Trehalose + H2O <=> 2 D-Glucose (R00010, EC 3.2.1.28). Catalysed by alpha,alpha-trehalase: I2456_17930.
  D-Glucose 6-phosphate <=> D-Fructose 6-phosphate (R00771, EC 5.3.1.9). Catalysed by glucose-6-phosphate isomerase: pgi (I2456_21735).
  UDP-glucose + D-Glucose 6-phosphate => alpha,alpha'-Trehalose 6-phosphate. UDP-glucose + alpha-D-Glucose 6-phosphate <=> UDP + alpha,alpha'-Trehalose 6-phosphate (R02737, EC 2.4.1.15). Catalysed by trehalose 6-phosphate synthase: I2456_25285.
  alpha,alpha'-Trehalose 6-phosphate => alpha,alpha-Trehalose. alpha,alpha'-Trehalose 6-phosphate + H2O <=> alpha,alpha-Trehalose + Orthophosphate (R02778, EC 3.1.3.12). Catalysed by trehalose 6-phosphate phosphatase: otsB (I2456_05900).
  D-Glucose 1-phosphate + ADP-glucose => alpha-Maltose 1-phosphate. ADP-glucose + D-Glucose 1-phosphate <=> ADP + alpha-Maltose 1-phosphate (R11530, EC 2.4.1.342). Catalysed by alpha-maltose-1-phosphate synthase: glgA (I2456_19925).
  alpha-Maltose 1-phosphate => Amylose. alpha-Maltose 1-phosphate + Amylose(n) <=> Orthophosphate + Amylose(n+2) (R09994, EC 2.4.99.16). Catalysed by starch synthase (maltosyl-transferring): I2456_19260.
  Cellulose => Cellodextrin. Cellulose + H2O <=> Cellulose + Cellodextrin (R11307, EC 3.2.1.4). Catalysed by endoglucanase: I2456_08045.
  Cellodextrin <=> Cellobiose (R11308, EC 3.2.1.4). Catalysed by endoglucanase: I2456_08045.
  Starch <=> Dextrin + Maltose (R02112, EC 3.2.1.1, 3.2.1.133). Catalysed by cyclomaltodextrinase / maltogenic alpha-amylase / neopullulanase: I2456_13590; maltose alpha-D-glucosyltransferase / alpha-amylase: treS (I2456_01835).
  Maltose => D-Glucose. Maltose + H2O <=> 2 D-Glucose (R00028, EC 3.2.1.20). Catalysed by alpha-glucosidase: I2456_18360.
  Maltose <=> alpha,alpha-Trehalose (R01557, EC 5.4.99.16). Catalysed by maltose alpha-D-glucosyltransferase / alpha-amylase: treS.
  Maltose => D-Glucose + Amylose. Amylose + n D-Glucose <=> n Maltose (R05196, EC 2.4.1.25). Catalysed by 4-alpha-glucanotransferase: malQ.
  Maltose => alpha-Maltose 1-phosphate. ATP + Maltose <=> ADP + alpha-Maltose 1-phosphate (R09945, EC 2.7.1.175). Catalysed by maltokinase: I2456_01840.
  Cyclomaltodextrin => Maltodextrin. Cyclomaltodextrin + H2O <=> Maltodextrin (R03122, EC 3.2.1.54). Catalysed by cyclomaltodextrinase / maltogenic alpha-amylase / neopullulanase: I2456_13590.
  Maltodextrin => Maltose. Maltodextrin + H2O <=> Maltose (R11262, EC 3.2.1.1, 3.2.1.133). Catalysed by cyclomaltodextrinase / maltogenic alpha-amylase / neopullulanase: I2456_13590; maltose alpha-D-glucosyltransferase / alpha-amylase: treS.
  Sucrose => D-Glucose + D-Fructose. Sucrose + H2O <=> D-Fructose + D-Glucose (R00801, EC 3.2.1.20). Catalysed by alpha-glucosidase: I2456_18360.
  D-Fructose => D-Fructose 6-phosphate. ATP + D-Fructose <=> ADP + D-Fructose 6-phosphate (R00760, EC 2.7.1.4). Catalysed by fructokinase: I2456_21800.

[Modules complete in this genome]
  Glycogen biosynthesis, glucose-1P => glycogen/starch (M00854)
